LPS lipid A biosynthesis in Pleionea mediterranea

Class: Bacterial outer membrane biogenesis. Proteins placed by automatic annotation (unreviewed entries).

Member: glucosamine-1-phosphate N-acetyltransferase (EC 2.3.1.157); UDP-N-acetylglucosamine diphosphorylase (EC 2.7.7.23). Genes: glmU (C8D97_11228, A0A316FFF2)
  alpha-D-glucosamine 1-phosphate + acetyl-CoA = N-acetyl-alpha-D-glucosamine 1-phosphate + CoA + H(+) [RHEA:13725]
  N-acetyl-alpha-D-glucosamine 1-phosphate + UTP + H(+) = UDP-N-acetyl-alpha-D-glucosamine + diphosphate [RHEA:13509]
Member: UDP-3-O-(3-hydroxymyristoyl)glucosamine N-acyltransferase (EC 2.3.1.191). Genes: lpxD (C8D97_101169, A0A316G091)
  a UDP-3-O-[(3R)-3-hydroxyacyl]-alpha-D-glucosamine + a (3R)-hydroxyacyl-[ACP] = a UDP-2-N,3-O-bis[(3R)-3-hydroxyacyl]-alpha-D-glucosamine + holo-[ACP] + H(+) [RHEA:53836]
Member: lipid-A-disaccharide synthase (EC 2.4.1.182). Genes: lpxB (C8D97_101172, A0A316G042)
  a lipid X + a UDP-2-N,3-O-bis[(3R)-3-hydroxyacyl]-alpha-D-glucosamine = a lipid A disaccharide + UDP + H(+) [RHEA:67828]
